Organism: Mus musculus
EC: 2.7.1.59
Copies in the complex: 2

## Reactions catalysed
Adenosine triphosphate + N-Acetyl-D-glucosamine <=> Adenosine diphosphate + N-Acetyl-D-Glucosamine 6-Phosphate
3 N-Acetyl-D-Glucosamine 6-Phosphate + 3 Adenosine diphosphate ribose => 3 Chitin + 3 Adenosine triphosphate

## Function
Converts endogenous N-acetylglucosamine (GlcNAc), a major component of complex carbohydrates, from lysosomal degradation or nutritional sources into GlcNAc 6-phosphate. Involved in the N-glycolylneuraminic acid (Neu5Gc) degradation pathway. Also has ManNAc kinase activity.

Enzyme or complex: N-acetyl-D-glucosamine kinase (Nagk, UniProt Q9QZ08)